EMBL GEMs Tissierella creatinophila DSM 6911: Glycine, serine, alanine, and threonine metabolism
Organism: Tissierella creatinophila DSM 6911
3 reactions and 2 genes.
The model file names no subsystems; reactions are grouped by the subsystem or pathway that their identifiers have in BiGG, VMH, KEGG or MetaCyc, so a group may be only a fragment of its pathway.

1. HSDx, EC 1.1.1.3
   L-Homoserine + NAD+ ⇌ L-Aspartate 4-semialdehyde + H+ + NADH  (cytosol)
   Genes: WP_075728524.1

2. L-allo-Threonine Aldolase (THRA2i), EC 4.1.2.5
   L-Allo-threonine → Acetaldehyde + Glycine  (cytosol)
   Genes: WP_084191694.1

3. Threonine aldolase (THRAi), EC 4.1.2.5
   L-Threonine → Acetaldehyde + Glycine  (cytosol)
   Genes: WP_084191694.1

Genes: WP_075728524.1, WP_084191694.1